Selenocompound metabolism - Melitaea cinxia (Glanville fritillary)
KEGG pathway mcix00450
Organism: Melitaea cinxia (Glanville fritillary) (Eukaryotes > Animals > Insects > Lepidoptera)
Derived from the reference map by orthology, which does not show that the pathway is active here.
Class: Metabolism > Metabolism of other amino acids

## Reactions
- Hydrogen selenide => Selenophosphoric acid. ATP + Hydrogen selenide + H2O <=> AMP + Selenophosphoric acid + Orthophosphate (R03595, EC 2.7.9.3). Catalysed by selenide, water dikinase: Sps1 (123661354).
- Selenate => Adenylyl selenate. ATP + Selenate <=> Diphosphate + Adenylyl selenate (R04929, EC 2.7.7.4). Catalysed by 3'-phosphoadenosine 5'-phosphosulfate synthase: Papss (123654226).
- Se-Methyl-L-selenocysteine => Methaneselenol. Se-Methyl-L-selenocysteine + H2O <=> Pyruvate + Ammonia + Methaneselenol (R09366, EC 4.4.1.1, 4.4.1.13). Catalysed by kynurenine---oxoglutarate transaminase / cysteine-S-conjugate beta-lyase / glutamine---phenylpyruvate transaminase: Kyat (123661066); cystathionine gamma-lyase: Cth (123669968).
- Se-Methyl-L-selenocysteine => Methylselenopyruvate. Se-Methyl-L-selenocysteine + 4-Methylthio-2-oxobutanoic acid <=> Methylselenopyruvate + L-Methionine (R09373, EC 2.6.1.-). Catalysed by kynurenine---oxoglutarate transaminase / cysteine-S-conjugate beta-lyase / glutamine---phenylpyruvate transaminase: Kyat.
- L-Selenocystathionine => Selenohomocysteine. L-Selenocystathionine + H2O <=> Selenohomocysteine + Ammonia + Pyruvate (R04941, EC 4.4.1.13). Catalysed by kynurenine---oxoglutarate transaminase / cysteine-S-conjugate beta-lyase / glutamine---phenylpyruvate transaminase: Kyat.
- L-Selenomethionine => Methaneselenol. L-Selenomethionine + H2O <=> Methaneselenol + Ammonia + 2-Oxobutanoate (R04770, EC 4.4.1.1). Catalysed by cystathionine gamma-lyase: Cth.
- L-Selenomethionine => Selenomethionyl-tRNA(Met). ATP + L-Selenomethionine + tRNA(Met) <=> AMP + Diphosphate + Selenomethionyl-tRNA(Met) (R04773, EC 6.1.1.10). Catalysed by methionyl-tRNA synthetase: MetRS-m (123665025), MetRS (123667937).
- Selenite => Hydrogen selenide. Hydrogen selenide + 3 NADP+ + 3 H2O <=> Selenite + 3 NADPH + 5 H+ (R03596, EC 1.8.1.9). Catalysed by thioredoxin reductase (NADPH): Trxr1 (123653749).
- Methylselenic acid => Methaneselenol. 2 NADPH + 2 H+ + Methylselenic acid <=> 2 NADP+ + 2 H2O + Methaneselenol (R09372, EC 1.8.1.9). Catalysed by thioredoxin reductase (NADPH): Trxr1.
